A KEGG organism pathway
Organism: Lactococcus lactis subsp. lactis NCDO 2118 (Prokaryotes > Bacteria > Bacilli > Lactococcus)
Genes are placed on KEGG's reference pathway by orthology. The organism may not use every step.

Reactions:
- CDP-choline + (FucNAc4N)1 (GalNAc)2 (Glc)1 (Rib-ol)1 (P)1 (PP-Und)1 => (Cho)1 (FucNAc4N)1 (GalNAc)2 (Glc)1 (Rib-ol)1 (P)2 (PP-Und)1. CDP-choline + G13199 <=> CMP + G13200 (R12821, EC 2.7.8.-). Catalysed by lipopolysaccharide cholinephosphotransferase: NCDO2118_0207.
- di-trans,poly-cis-Undecaprenyl diphosphate => di-trans,poly-cis-Undecaprenyl phosphate. di-trans,poly-cis-Undecaprenyl diphosphate + H2O <=> di-trans,poly-cis-Undecaprenyl phosphate + Orthophosphate (R05627, EC 3.6.1.27). Catalysed by undecaprenyl-diphosphatase: uppP (NCDO2118_2295).
- D-Alanine + (DAG)1 (Glc)2 (GlcNAc)1 (Gro)2 (*)1 (P)2 => (Ala)1 (DAG)1 (Glc)2 (GlcNAc)1 (Gro)2 (*)1 (P)2. ATP + D-Alanine + G13185 <=> AMP + Diphosphate + G13186 (R12812, EC 6.1.1.13). Catalysed by D-alanine--poly(phosphoribitol) ligase subunit 1: dltA (NCDO2118_1290); membrane protein involved in D-alanine export: dltB (NCDO2118_1289); D-alanine transfer protein: dltD (NCDO2118_1287); D-alanine--poly(phosphoribitol) ligase subunit 2: dltC (NCDO2118_1288).
- D-Alanine + (DAG)1 (Gal)2 (Glc)1 (Gro)2 (*)1 (P)2 => (Ala)1 (DAG)1 (Gal)2 (Glc)1 (Gro)2 (*)1 (P)2. ATP + D-Alanine + G13192 <=> AMP + Diphosphate + G13193 (R12904, EC 6.1.1.13). Catalysed by D-alanine--poly(phosphoribitol) ligase subunit 1: dltA; membrane protein involved in D-alanine export: dltB; D-alanine transfer protein: dltD; D-alanine--poly(phosphoribitol) ligase subunit 2: dltC.
- UDP-N-acetyl-D-glucosamine + di-trans,poly-cis-Undecaprenyl phosphate => N-Acetyl-alpha-D-glucosaminyl-diphospho-ditrans,octacis-undecaprenol. UDP-N-acetyl-D-glucosamine + di-trans,poly-cis-Undecaprenyl phosphate <=> N-Acetyl-alpha-D-glucosaminyl-diphospho-ditrans,octacis-undecaprenol + UMP (R12859, EC 2.7.8.33). Catalysed by UDP-GlcNAc:undecaprenyl-phosphate/decaprenyl-phosphate GlcNAc-1-phosphate transferase: NCDO2118_1900.
- PolyGroP-WTA + UDP-D-glucose => alpha-Glycosylated WTA. n UDP-D-glucose + PolyGroP-WTA <=> n UDP + alpha-Glycosylated WTA (R12862, EC 2.4.1.52). Catalysed by poly(glycerol-phosphate) alpha-glucosyltransferase: gtf1 (NCDO2118_1463), NCDO2118_1464.
- D-Alanine + alpha-Glycosylated WTA => (Ala)1 (Glc)1 (GlcNAc)1 (Gro)2 (ManNAc)1 (*)1 (P)2 (PP-Und)1. ATP + D-Alanine + alpha-Glycosylated WTA <=> AMP + Diphosphate + G13180 (R12863, EC 6.1.1.13). Catalysed by D-alanine--poly(phosphoribitol) ligase subunit 1: dltA; membrane protein involved in D-alanine export: dltB; D-alanine transfer protein: dltD; D-alanine--poly(phosphoribitol) ligase subunit 2: dltC.
- CDP-ribitol + Und-PP-GlcNAc-ManNAc-GroP-RboP => PolyRboP-WTA. n CDP-ribitol + Und-PP-GlcNAc-ManNAc-GroP-RboP <=> n CMP + PolyRboP-WTA (R12865, EC 2.7.8.47). Catalysed by CDP-ribitol ribitolphosphotransferase / teichoic acid ribitol-phosphate polymerase: ggaB (NCDO2118_0939).
- D-Alanine + beta-Glycosylated WTA => (Ala)1 (Glc)1 (GlcNAc)1 (Gro)1 (ManNAc)1 (Rib-ol)2 (*)1 (P)3 (PP-Und)1. ATP + D-Alanine + beta-Glycosylated WTA <=> AMP + Diphosphate + G13171 (R12867, EC 6.1.1.13). Catalysed by D-alanine--poly(phosphoribitol) ligase subunit 1: dltA; membrane protein involved in D-alanine export: dltB; D-alanine transfer protein: dltD; D-alanine--poly(phosphoribitol) ligase subunit 2: dltC.
- (GlcNAc)1 (Gro)2 (ManNAc)1 (P)2 (PP-Und)1 + CDP-ribitol => (GlcNAc)1 (Gro)2 (ManNAc)1 (Rib-ol)1 (*)1 (P)3 (PP-Und)1. n CDP-ribitol + G13172 <=> n CMP + G13173 (R12869, EC 2.7.8.14). Catalysed by CDP-ribitol ribitolphosphotransferase / teichoic acid ribitol-phosphate polymerase: ggaB.
- D-Alanine + alpha-O-GlcNAcylated WTA => (Ala)1 (GlcNAc)2 (Gro)2 (ManNAc)1 (Rib-ol)1 (*)1 (P)3 (PP-Und)1. ATP + D-Alanine + alpha-O-GlcNAcylated WTA <=> AMP + Diphosphate + G13175 (R12871, EC 6.1.1.13). Catalysed by D-alanine--poly(phosphoribitol) ligase subunit 1: dltA; membrane protein involved in D-alanine export: dltB; D-alanine transfer protein: dltD; D-alanine--poly(phosphoribitol) ligase subunit 2: dltC.
- D-Alanine + beta-O-GlcNAcylated WTA => (Ala)1 (GlcNAc)2 (Gro)2 (ManNAc)1 (Rib-ol)1 (*)1 (P)3 (PP-Und)1. ATP + D-Alanine + beta-O-GlcNAcylated WTA <=> AMP + Diphosphate + G13177 (R12873, EC 6.1.1.13). Catalysed by D-alanine--poly(phosphoribitol) ligase subunit 1: dltA; membrane protein involved in D-alanine export: dltB; D-alanine transfer protein: dltD; D-alanine--poly(phosphoribitol) ligase subunit 2: dltC.
- D-Alanine + (GlcNAc)2 (Gro)2 (ManNAc)1 (Rib-ol)1 (*)1 (P)3 (PP-Und)1 => (Ala)1 (GlcNAc)2 (Gro)2 (ManNAc)1 (Rib-ol)1 (*)1 (P)3 (PP-Und)1. ATP + D-Alanine + G13178 <=> AMP + Diphosphate + G13179 (R12875, EC 6.1.1.13). Catalysed by D-alanine--poly(phosphoribitol) ligase subunit 1: dltA; membrane protein involved in D-alanine export: dltB; D-alanine transfer protein: dltD; D-alanine--poly(phosphoribitol) ligase subunit 2: dltC.
- Phosphatidylglycerol + Glc2-DAG => GroP-Glc2DAG. Phosphatidylglycerol + Glc2-DAG <=> 1,2-Diacyl-sn-glycerol + GroP-Glc2DAG (R12900, EC 2.7.8.20). Catalysed by lipoteichoic acid synthase: NCDO2118_0819.
- Phosphatidylglycerol + GroP-Glc2DAG => Polyglycerolphosphate lipoteichoic acid. n Phosphatidylglycerol + GroP-Glc2DAG <=> n 1,2-Diacyl-sn-glycerol + Polyglycerolphosphate lipoteichoic acid (R12901). Catalysed by lipoteichoic acid synthase: NCDO2118_0819.
- UDP-D-glucose + 1,2-Diacyl-sn-glycerol => alpha-Glc-DAG. UDP-D-glucose + 1,2-Diacyl-sn-glycerol <=> UDP + alpha-Glc-DAG (R12902, EC 2.4.1.337). Catalysed by 1,2-diacylglycerol 3-alpha-glucosyltransferase: ywaG (NCDO2118_2245).
- Phosphatidylglycerol + GroP-Gal-Glc-DAG => Polyglycerolphosphate lipoteichoic acid. n Phosphatidylglycerol + GroP-Gal-Glc-DAG <=> n 1,2-Diacyl-sn-glycerol + Polyglycerolphosphate lipoteichoic acid (R12813). Catalysed by lipoteichoic acid synthase: NCDO2118_0819.

Other genes on the map:
- epsL (NCDO2118_0140): Transcriptional regulator [K01005; EC 2.7.8.-]
- NCDO2118_0494: Transcriptional regulator [K01005; EC 2.7.8.-]
- NCDO2118_0907: Transcriptional regulator [K01005; EC 2.7.8.-]
- NCDO2118_1795: Transcriptional regulator [K01005; EC 2.7.8.-]
- yrfE (NCDO2118_1803): Transcription regulator [K01005; EC 2.7.8.-]

The pathway described above: Teichoic acid biosynthesis - Lactococcus lactis subsp. lactis NCDO 2118
KEGG pathway llx00552
Class: Metabolism > Glycan biosynthesis and metabolism

Teichoic acids (TAs) are a class of cell surface glycopolymers found in the cell wall of Gram-positive bacteria. They are anionic polymers consisting of glycerol phosphate (GroP) or ribitol phosphate (RboP) repeat units linked by phosphodiester bonds. There are two types of teichoic acids: wall teichoic acid (WTA), which is attached to peptidoglycan by a disaccharide linkage unit, and lipoteichoic acid (LTA), which is attached to the plasma membrane by the Glc-DAG anchor. The repat units of both WTA and LTA may further be modified by glycosyl residues and/or D-alanine esters, generating structural variations.
